# External stimuli response > light > UV-A/blue light > zeitlupe-mediated photoperception > substrate adaptor of SCF E3 ubiquitin ligase complex (ADO)

Organism: Panicum hallii
Source: MapMan bin assignment (PLAZA 5.0)

Genes assigned to this bin (3):
- Pahal.1G036500
- Pahal.4G032500
- Pahal.8G203300

Identifier: 26.1.2.3.1
Parent bin: External stimuli response > light > UV-A/blue light > zeitlupe-mediated photoperception
